Organism: Propioniciclava tarda. Proteins placed by automatic annotation (unreviewed entries).

Member: apolipoprotein N-acyltransferase (EC 2.3.1.269). Genes: lnt (ET996_02925, A0A4V2JTE0)
  N-terminal S-1,2-diacyl-sn-glyceryl-L-cysteinyl-[lipoprotein] + a glycerophospholipid = N-acyl-S-1,2-diacyl-sn-glyceryl-L-cysteinyl-[lipoprotein] + a 2-acyl-sn-glycero-3-phospholipid + H(+) [RHEA:48228]

Pathway: lipoprotein biosynthesis (N-acyl transfer) (protein modification) in Propioniciclava tarda.
